Phytohormone action > jasmonic acid > biosynthesis > allene oxidase cyclase (AOC)
Lactuca sativa, MapMan bin assignment (PLAZA 5.0)

Identifier: 11.7.1.4
Parent bin: Phytohormone action > jasmonic acid > biosynthesis

Genes assigned to this bin (1):
- Lsat_1_v5_gn_4_153121
